# Purine metabolism - Heterobasidion irregulare
KEGG pathway hir00230
Organism: Heterobasidion irregulare (Eukaryotes > Fungi > Basidiomycetes > Agaricomycetes)
Genes are placed on KEGG's reference pathway by orthology. The organism may not use every step.
Only part of this genome's gene assignments is listed here.
Class: Metabolism > Nucleotide metabolism

De novo purine biosynthesis, PRPP + glutamine => IMP (module M00048, complete in this genome):
1. 5-Phospho-alpha-D-ribose 1-diphosphate + L-Glutamine => 5-Phosphoribosylamine. 5-Phosphoribosylamine + Diphosphate + L-Glutamate <=> L-Glutamine + 5-Phospho-alpha-D-ribose 1-diphosphate + H2O (R01072, EC 2.4.2.14). Catalysed by amidophosphoribosyltransferase: HETIRDRAFT_42980.
2. 5-Phosphoribosylamine => 5'-Phosphoribosylglycinamide. ATP + 5-Phosphoribosylamine + Glycine <=> ADP + Orthophosphate + 5'-Phosphoribosylglycinamide (R04144, EC 6.3.4.13). Catalysed by phosphoribosylamine--glycine ligase / phosphoribosylformylglycinamidine cyclo-ligase: HETIRDRAFT_468888.
3. 5'-Phosphoribosylglycinamide => 5'-Phosphoribosyl-N-formylglycinamide. 10-Formyltetrahydrofolate + 5'-Phosphoribosylglycinamide <=> Tetrahydrofolate + 5'-Phosphoribosyl-N-formylglycinamide (R04325, EC 2.1.2.2). Catalysed by phosphoribosylglycinamide formyltransferase: HETIRDRAFT_330002.
4. 5'-Phosphoribosyl-N-formylglycinamide => 2-(Formamido)-N1-(5'-phosphoribosyl)acetamidine. ATP + 5'-Phosphoribosyl-N-formylglycinamide + L-Glutamine + H2O <=> ADP + Orthophosphate + 2-(Formamido)-N1-(5'-phosphoribosyl)acetamidine + L-Glutamate (R04463, EC 6.3.5.3). Catalysed by phosphoribosylformylglycinamidine synthase: HETIRDRAFT_435270.
5. 2-(Formamido)-N1-(5'-phosphoribosyl)acetamidine => Aminoimidazole ribotide. ATP + 2-(Formamido)-N1-(5'-phosphoribosyl)acetamidine <=> ADP + Orthophosphate + Aminoimidazole ribotide (R04208, EC 6.3.3.1). Catalysed by phosphoribosylamine--glycine ligase / phosphoribosylformylglycinamidine cyclo-ligase: HETIRDRAFT_468888.
6. Aminoimidazole ribotide => 5-Carboxyamino-1-(5-phospho-D-ribosyl)imidazole. Reaction R07404.
7. 5-Carboxyamino-1-(5-phospho-D-ribosyl)imidazole <=> 1-(5-Phospho-D-ribosyl)-5-amino-4-imidazolecarboxylate. Reaction R07405.
* Alternative to steps 6-7: Aminoimidazole ribotide <=> 1-(5-Phospho-D-ribosyl)-5-amino-4-imidazolecarboxylate. 1-(5-Phospho-D-ribosyl)-5-amino-4-imidazolecarboxylate <=> Aminoimidazole ribotide + CO2 (R04209, EC 4.1.1.21). Catalysed by phosphoribosylaminoimidazole carboxylase: HETIRDRAFT_313681.
8. 1-(5-Phospho-D-ribosyl)-5-amino-4-imidazolecarboxylate <=> 1-(5'-Phosphoribosyl)-5-amino-4-(N-succinocarboxamide)-imidazole. ATP + 1-(5-Phospho-D-ribosyl)-5-amino-4-imidazolecarboxylate + L-Aspartate <=> ADP + Orthophosphate + 1-(5'-Phosphoribosyl)-5-amino-4-(N-succinocarboxamide)-imidazole (R04591, EC 6.3.2.6). Catalysed by phosphoribosylaminoimidazole-succinocarboxamide synthase: HETIRDRAFT_460037.
9. 1-(5'-Phosphoribosyl)-5-amino-4-(N-succinocarboxamide)-imidazole <=> 1-(5'-Phosphoribosyl)-5-amino-4-imidazolecarboxamide. 1-(5'-Phosphoribosyl)-5-amino-4-(N-succinocarboxamide)-imidazole <=> Fumarate + 1-(5'-Phosphoribosyl)-5-amino-4-imidazolecarboxamide (R04559, EC 4.3.2.2). Catalysed by adenylosuccinate lyase: HETIRDRAFT_477432.
10. 1-(5'-Phosphoribosyl)-5-amino-4-imidazolecarboxamide => 1-(5'-Phosphoribosyl)-5-formamido-4-imidazolecarboxamide. 10-Formyltetrahydrofolate + 1-(5'-Phosphoribosyl)-5-amino-4-imidazolecarboxamide <=> Tetrahydrofolate + 1-(5'-Phosphoribosyl)-5-formamido-4-imidazolecarboxamide (R04560, EC 2.1.2.3). Catalysed by phosphoribosylaminoimidazolecarboxamide formyltransferase / IMP cyclohydrolase: HETIRDRAFT_387448.
11. 1-(5'-Phosphoribosyl)-5-formamido-4-imidazolecarboxamide <=> IMP. IMP + H2O <=> 1-(5'-Phosphoribosyl)-5-formamido-4-imidazolecarboxamide (R01127, EC 3.5.4.10). Catalysed by phosphoribosylaminoimidazolecarboxamide formyltransferase / IMP cyclohydrolase: HETIRDRAFT_387448.

Adenine ribonucleotide degradation, AMP => Urate (module M00958, complete in this genome):
1. AMP => IMP. AMP + H2O <=> IMP + Ammonia (R00181, EC 3.5.4.6). Catalysed by AMP deaminase: HETIRDRAFT_475429, HETIRDRAFT_475471.
2. IMP => Inosine. IMP + H2O <=> Inosine + Orthophosphate (R01126, EC 3.1.3.5). Catalysed by 5'-nucleotidase: HETIRDRAFT_311242; 5'/3'-nucleotidase: HETIRDRAFT_443564.
3. From the substrate of step 1: AMP => Adenosine. AMP + H2O <=> Adenosine + Orthophosphate (R00183, EC 3.1.3.5). Catalysed by 5'-nucleotidase: HETIRDRAFT_311242; 5'/3'-nucleotidase: HETIRDRAFT_443564.
4. Adenosine => Inosine. Adenosine + H2O <=> Inosine + Ammonia (R01560, EC 3.5.4.4). Catalysed by adenosine deaminase CECR1: HETIRDRAFT_309109.
5. Inosine <=> Hypoxanthine. Inosine + Orthophosphate <=> Hypoxanthine + alpha-D-Ribose 1-phosphate (R01863, EC 2.4.2.1). Catalysed by purine-nucleoside phosphorylase: HETIRDRAFT_156541.
6. Hypoxanthine => Xanthine. Hypoxanthine + NAD+ + H2O <=> Xanthine + NADH + H+ (R01768, EC 1.17.1.4). Catalysed by xanthine dehydrogenase/oxidase: HETIRDRAFT_154846. Alternatively: Hypoxanthine + Oxygen + H2O <=> Xanthine + Hydrogen peroxide (R01769, EC 1.17.3.2). Catalysed by xanthine dehydrogenase/oxidase: HETIRDRAFT_154846.
7. Xanthine => Urate. Xanthine + NAD+ + H2O <=> Urate + NADH + H+ (R02103, EC 1.17.1.4). Catalysed by xanthine dehydrogenase/oxidase: HETIRDRAFT_154846. Alternatively: Xanthine + H2O + Oxygen <=> Urate + Hydrogen peroxide (R02107, EC 1.17.3.2). Catalysed by xanthine dehydrogenase/oxidase: HETIRDRAFT_154846.

Adenine ribonucleotide biosynthesis, IMP => ADP,ATP (module M00049, complete in this genome):
1. IMP => N6-(1,2-Dicarboxyethyl)-AMP. GTP + IMP + L-Aspartate <=> GDP + Orthophosphate + N6-(1,2-Dicarboxyethyl)-AMP (R01135, EC 6.3.4.4). Catalysed by adenylosuccinate synthase: HETIRDRAFT_380696.
2. N6-(1,2-Dicarboxyethyl)-AMP => AMP. N6-(1,2-Dicarboxyethyl)-AMP <=> Fumarate + AMP (R01083, EC 4.3.2.2). Catalysed by adenylosuccinate lyase: HETIRDRAFT_477432.
3. AMP <=> ADP. ATP + AMP <=> 2 ADP (R00127, EC 2.7.4.3). Catalysed by adenylate kinase: HETIRDRAFT_154598, HETIRDRAFT_154599, HETIRDRAFT_154603, HETIRDRAFT_379225; adenylate kinase: HETIRDRAFT_430314. Alternatively: Nucleoside triphosphate + AMP <=> NDP + ADP (R00333, EC 2.7.4.10). Catalysed by nucleoside-triphosphate--adenylate kinase: HETIRDRAFT_309797.
4. ADP <=> ATP. ATP + NDP <=> ADP + Nucleoside triphosphate (R00331, EC 2.7.4.6). Catalysed by nucleoside-diphosphate kinase: HETIRDRAFT_470594.

Guanine ribonucleotide biosynthesis, IMP => GDP,GTP (module M00050, complete in this genome):
1. IMP => Xanthosine 5'-phosphate. IMP + NAD+ + H2O <=> Xanthosine 5'-phosphate + NADH + H+ (R01130, EC 1.1.1.205). Catalysed by IMP dehydrogenase: HETIRDRAFT_439367.
2. Xanthosine 5'-phosphate => GMP. ATP + Xanthosine 5'-phosphate + Ammonia <=> AMP + Diphosphate + GMP (R01230, EC 6.3.5.2). Catalysed by GMP synthase (glutamine-hydrolysing): HETIRDRAFT_444674. Alternatively: ATP + Xanthosine 5'-phosphate + L-Glutamine + H2O <=> AMP + Diphosphate + GMP + L-Glutamate (R01231, EC 6.3.5.2). Catalysed by GMP synthase (glutamine-hydrolysing): HETIRDRAFT_444674.
3. GMP <=> GDP. ATP + GMP <=> ADP + GDP (R00332, EC 2.7.4.8). Catalysed by guanylate kinase: HETIRDRAFT_64215.
4. GDP <=> GTP. ATP + GDP <=> ADP + GTP (R00330, EC 2.7.4.6). Catalysed by nucleoside-diphosphate kinase: HETIRDRAFT_470594.

Guanine ribonucleotide degradation, GMP => Urate (module M00959, complete in this genome):
1. GMP => Guanosine. GMP + H2O <=> Guanosine + Orthophosphate (R01227, EC 3.1.3.5). Catalysed by 5'-nucleotidase: HETIRDRAFT_311242; 5'/3'-nucleotidase: HETIRDRAFT_443564.
2. Guanosine <=> Guanine. Guanosine + Orthophosphate <=> Guanine + alpha-D-Ribose 1-phosphate (R02147, EC 2.4.2.1). Catalysed by purine-nucleoside phosphorylase: HETIRDRAFT_156541.
3. Guanine => Xanthine. Guanine + H2O <=> Xanthine + Ammonia (R01676, EC 3.5.4.3). Catalysed by guanine deaminase: HETIRDRAFT_318100, HETIRDRAFT_471217.
4. Xanthine => Urate. Reaction R02103 (HETIRDRAFT_154846), as in step 7 of module M00958. Alternatively: Reaction R02107 (HETIRDRAFT_154846), as in step 7 of module M00958.

Deoxyribonucleotide biosynthesis, ADP/GDP/CDP/UDP => dATP/dGTP/dCTP/dUTP (module M00053, complete in this genome):
1. ADP => dADP. dADP + Thioredoxin disulfide + H2O <=> Thioredoxin + ADP (R02017, EC 1.17.4.1). Catalysed by ribonucleoside-diphosphate reductase subunit M1: HETIRDRAFT_474917; ribonucleoside-diphosphate reductase subunit M2: HETIRDRAFT_123979, HETIRDRAFT_458167.
2. dADP <=> dATP. ATP + dADP <=> ADP + dATP (R01137, EC 2.7.4.6). Catalysed by nucleoside-diphosphate kinase: HETIRDRAFT_470594.
3. New starting compound: GDP => dGDP. dGDP + Thioredoxin disulfide + H2O <=> GDP + Thioredoxin (R02019, EC 1.17.4.1). Catalysed by ribonucleoside-diphosphate reductase subunit M1: HETIRDRAFT_474917; ribonucleoside-diphosphate reductase subunit M2: HETIRDRAFT_123979, HETIRDRAFT_458167.
4. dGDP <=> dGTP. ATP + dGDP <=> ADP + dGTP (R01857, EC 2.7.4.6). Catalysed by nucleoside-diphosphate kinase: HETIRDRAFT_470594.
5. New starting compound: CDP => dCDP. dCDP + Thioredoxin disulfide + H2O <=> Thioredoxin + CDP (R02024, EC 1.17.4.1). Catalysed by ribonucleoside-diphosphate reductase subunit M1: HETIRDRAFT_474917; ribonucleoside-diphosphate reductase subunit M2: HETIRDRAFT_123979, HETIRDRAFT_458167.
6. dCDP => dCTP. ATP + dCDP <=> ADP + dCTP (R02326, EC 2.7.4.6). Catalysed by nucleoside-diphosphate kinase: HETIRDRAFT_470594.
7. New starting compound: UDP => dUDP. dUDP + Thioredoxin disulfide + H2O <=> Thioredoxin + UDP (R02018, EC 1.17.4.1). Catalysed by ribonucleoside-diphosphate reductase subunit M1: HETIRDRAFT_474917; ribonucleoside-diphosphate reductase subunit M2: HETIRDRAFT_123979, HETIRDRAFT_458167.
8. dUDP => dUTP. ATP + dUDP <=> ADP + dUTP (R02331, EC 2.7.4.6). Catalysed by nucleoside-diphosphate kinase: HETIRDRAFT_470594.

Purine degradation, xanthine => urea (module M00546, partly present):
1. Xanthine => Urate. Reaction R02103 (HETIRDRAFT_154846), as in step 7 of module M00958. Alternatively: Reaction R02107 (HETIRDRAFT_154846), as in step 7 of module M00958.
2. Urate => 5-Hydroxyisourate. Urate + Oxygen + H2O <=> 5-Hydroxyisourate + Hydrogen peroxide (R02106, EC 1.7.3.3). Catalysed by urate oxidase: HETIRDRAFT_439423.
3. 5-Hydroxyisourate => 5-Hydroxy-2-oxo-4-ureido-2,5-dihydro-1H-imidazole-5-carboxylate. 5-Hydroxyisourate + H2O <=> 5-Hydroxy-2-oxo-4-ureido-2,5-dihydro-1H-imidazole-5-carboxylate (R06601, EC 3.5.2.17). Catalysed by 5-hydroxyisourate hydrolase: HETIRDRAFT_305763.
4. 5-Hydroxy-2-oxo-4-ureido-2,5-dihydro-1H-imidazole-5-carboxylate => (S)-Allantoin. Reaction R06604.
5. (S)-Allantoin <=> Allantoate. (S)-Allantoin + H2O <=> Allantoate (R02425, EC 3.5.2.5). Catalysed by allantoinase: HETIRDRAFT_468872.
6. Allantoate <=> Urea. Allantoate + H2O <=> (S)-Ureidoglycolate + Urea (R02422, EC 3.5.3.4). Catalysed by allantoicase: HETIRDRAFT_452159.

Further reactions:
* D-Ribose 5-phosphate => 5-Phospho-alpha-D-ribose 1-diphosphate. ATP + D-Ribose 5-phosphate <=> AMP + 5-Phospho-alpha-D-ribose 1-diphosphate (R01049, EC 2.7.6.1). Catalysed by ribose-phosphate pyrophosphokinase: HETIRDRAFT_306605, HETIRDRAFT_407396.
* 1-(5'-Phosphoribosyl)-5-amino-4-imidazolecarboxamide <=> 5-Amino-4-imidazolecarboxyamide. 1-(5'-Phosphoribosyl)-5-amino-4-imidazolecarboxamide + Diphosphate <=> 5-Amino-4-imidazolecarboxyamide + 5-Phospho-alpha-D-ribose 1-diphosphate (R04378, EC 2.4.2.7). Catalysed by adenine phosphoribosyltransferase: HETIRDRAFT_123964.
* Adenine <=> Deoxyadenosine. Deoxyadenosine + Orthophosphate <=> Adenine + 2-Deoxy-D-ribose 1-phosphate (R02557, EC 2.4.2.1). Catalysed by purine-nucleoside phosphorylase: HETIRDRAFT_156541.
* dAMP <=> dADP. ATP + dAMP <=> ADP + dADP (R01547, EC 2.7.4.3). Catalysed by adenylate kinase: HETIRDRAFT_154598, HETIRDRAFT_154599, HETIRDRAFT_154603, HETIRDRAFT_379225; adenylate kinase: HETIRDRAFT_430314.
* dAMP <=> Deoxyadenosine. dAMP + H2O <=> Deoxyadenosine + Orthophosphate (R02088, EC 3.1.3.5, 3.1.3.89). Catalysed by 5'-nucleotidase: HETIRDRAFT_311242; 5'/3'-nucleotidase: HETIRDRAFT_443564; 5'-deoxynucleotidase: HETIRDRAFT_420300.
* Deoxyadenosine => Deoxyinosine. Deoxyadenosine + H2O <=> Deoxyinosine + Ammonia (R02556, EC 3.5.4.4). Catalysed by adenosine deaminase CECR1: HETIRDRAFT_309109.
* Deoxyinosine <=> Hypoxanthine. Deoxyinosine + Orthophosphate <=> Hypoxanthine + 2-Deoxy-D-ribose 1-phosphate (R02748, EC 2.4.2.1). Catalysed by purine-nucleoside phosphorylase: HETIRDRAFT_156541.
* Adenine => 8-Hydroxyadenine. Adenine + NAD+ + H2O <=> 8-Hydroxyadenine + NADH + H+ (R12987, EC 1.17.1.4). Catalysed by xanthine dehydrogenase/oxidase: HETIRDRAFT_154846.
* 8-Hydroxyadenine => 2,8-Dihydroxyadenine. 8-Hydroxyadenine + NAD+ + H2O <=> 2,8-Dihydroxyadenine + NADH + H+ (R12988, EC 1.17.1.4). Catalysed by xanthine dehydrogenase/oxidase: HETIRDRAFT_154846.
* 8-Hydroxyadenine => 2,8-Dihydroxyadenine. 8-Hydroxyadenine + H2O + Oxygen <=> 2,8-Dihydroxyadenine + Hydrogen peroxide (R12990, EC 1.17.3.2). Catalysed by xanthine dehydrogenase/oxidase: HETIRDRAFT_154846.
* Adenine => 8-Hydroxyadenine. Adenine + H2O + Oxygen <=> 8-Hydroxyadenine + Hydrogen peroxide (R12989, EC 1.17.3.2). Catalysed by xanthine dehydrogenase/oxidase: HETIRDRAFT_154846.
* AMP <=> Adenine. AMP + Diphosphate <=> Adenine + 5-Phospho-alpha-D-ribose 1-diphosphate (R00190, EC 2.4.2.7). Catalysed by adenine phosphoribosyltransferase: HETIRDRAFT_123964.
* Adenosine <=> AMP. ATP + Adenosine <=> ADP + AMP (R00185, EC 2.7.1.20). Catalysed by adenosine kinase: HETIRDRAFT_437482.
* Adenosine <=> Adenine. Adenosine + Orthophosphate <=> Adenine + alpha-D-Ribose 1-phosphate (R01561, EC 2.4.2.1). Catalysed by purine-nucleoside phosphorylase: HETIRDRAFT_156541.
* Xanthosine 5'-phosphate => Xanthosine. Xanthosine 5'-phosphate + H2O <=> Xanthosine + Orthophosphate (R02719, EC 3.1.3.5). Catalysed by 5'-nucleotidase: HETIRDRAFT_311242; 5'/3'-nucleotidase: HETIRDRAFT_443564.
* Xanthosine <=> Xanthine. Xanthosine + Orthophosphate <=> Xanthine + alpha-D-Ribose 1-phosphate (R02297, EC 2.4.2.1). Catalysed by purine-nucleoside phosphorylase: HETIRDRAFT_156541.
* Urea => HCO3- + Ammonia. Urea + 2 H2O <=> HCO3- + 2 Ammonia (R13420, EC 3.5.1.5). Catalysed by urease: HETIRDRAFT_157110.
* ADP => AMP. ADP + H2O <=> AMP + Orthophosphate (R00122, EC 3.6.1.5). Catalysed by Golgi apyrase: HETIRDRAFT_60065.
* ADP => P1,P4-Bis(5'-adenosyl)tetraphosphate. ADP + ATP <=> Orthophosphate + P1,P4-Bis(5'-adenosyl)tetraphosphate (R00126, EC 2.7.7.53). Catalysed by sulfate adenylyltransferase (ADP) / ATP adenylyltransferase: HETIRDRAFT_418810.
* ATP => ADP. ATP + H2O <=> ADP + Orthophosphate (R00086, EC 3.6.1.5). Catalysed by Golgi apyrase: HETIRDRAFT_60065.
* ATP => 3',5'-Cyclic AMP. ATP <=> 3',5'-Cyclic AMP + Diphosphate (R00089, EC 4.6.1.1). Catalysed by adenylate cyclase: HETIRDRAFT_169870.
* GDP => GMP. GDP + H2O <=> GMP + Orthophosphate (R00328, EC 3.6.1.5). Catalysed by Golgi apyrase: HETIRDRAFT_60065.
* dGTP => dGMP. dGTP + H2O <=> dGMP + Diphosphate (R01855, EC 3.6.1.-). Catalysed by XTP/dITP diphosphohydrolase: HETIRDRAFT_314162.
* dGMP <=> Deoxyguanosine. dGMP + H2O <=> Deoxyguanosine + Orthophosphate (R01968, EC 3.1.3.5, 3.1.3.89). Catalysed by 5'-nucleotidase: HETIRDRAFT_311242; 5'/3'-nucleotidase: HETIRDRAFT_443564; 5'-deoxynucleotidase: HETIRDRAFT_420300.
* dGMP <=> dGDP. ATP + dGMP <=> ADP + dGDP (R02090, EC 2.7.4.8). Catalysed by guanylate kinase: HETIRDRAFT_64215.
* N6-Succino-2-amino-2'-deoxyadenylate => dZMP. N6-Succino-2-amino-2'-deoxyadenylate <=> dZMP + Fumarate (R12851, EC 4.3.2.2). Catalysed by adenylosuccinate lyase: HETIRDRAFT_477432.
* dZMP => dZDP. dZMP + ATP <=> dZDP + ADP (R12852, EC 2.7.4.8). Catalysed by guanylate kinase: HETIRDRAFT_64215.
* dZDP => dZTP. dZDP + ATP <=> dZTP + ADP (R12853, EC 2.7.4.6). Catalysed by nucleoside-diphosphate kinase: HETIRDRAFT_470594.
* Deoxyguanosine <=> Guanine. Deoxyguanosine + Orthophosphate <=> Guanine + 2-Deoxy-D-ribose 1-phosphate (R01969, EC 2.4.2.1). Catalysed by purine-nucleoside phosphorylase: HETIRDRAFT_156541.
* GTP => GDP. GTP + H2O <=> GDP + Orthophosphate (R00335, EC 3.6.1.5). Catalysed by Golgi apyrase: HETIRDRAFT_60065.
* Guanosine 3'-diphosphate 5'-triphosphate <=> Guanosine 3',5'-bis(diphosphate). Guanosine 3'-diphosphate 5'-triphosphate + H2O <=> Guanosine 3',5'-bis(diphosphate) + Orthophosphate (R03409, EC 3.6.1.11). Catalysed by exopolyphosphatase: HETIRDRAFT_454667.
* GTP => 3',5'-Cyclic GMP. GTP <=> 3',5'-Cyclic GMP + Diphosphate (R00434, EC 4.6.1.1). Catalysed by adenylate cyclase: HETIRDRAFT_169870.
* P1,P3-Bis(5'-adenosyl) triphosphate => ADP. P1,P3-Bis(5'-adenosyl) triphosphate + H2O <=> ADP + AMP (R00187, EC 3.6.1.29). Catalysed by bis(5'-adenosyl)-triphosphatase: HETIRDRAFT_306873.
* ITP => IDP. ITP + H2O <=> IDP + Orthophosphate (R00719, EC 3.6.1.5). Catalysed by Golgi apyrase: HETIRDRAFT_60065.
* IDP <=> ITP. ATP + IDP <=> ADP + ITP (R00722, EC 2.7.4.6). Catalysed by nucleoside-diphosphate kinase: HETIRDRAFT_470594.
* ITP => IMP. ITP + H2O <=> IMP + Diphosphate (R00720, EC 3.6.1.66). Catalysed by XTP/dITP diphosphohydrolase: HETIRDRAFT_314162.
* IDP => IMP. IDP + H2O <=> IMP + Orthophosphate (R00961, EC 3.6.1.5). Catalysed by Golgi apyrase: HETIRDRAFT_60065.
* ADP-ribose => D-Ribose 5-phosphate. ADP-ribose + H2O <=> AMP + D-Ribose 5-phosphate (R01054, EC 3.6.1.13, 3.6.1.-). Catalysed by ADP-ribose diphosphatase: HETIRDRAFT_414631.
* alpha-D-Ribose 1-phosphate <=> D-Ribose 5-phosphate (R01057, EC 5.4.2.2). Catalysed by phosphoglucomutase: HETIRDRAFT_386831.
* XTP => Xanthosine 5'-phosphate. XTP + H2O <=> Xanthosine 5'-phosphate + Diphosphate (R02720, EC 3.6.1.66). Catalysed by XTP/dITP diphosphohydrolase: HETIRDRAFT_314162.
* dIDP <=> dITP. ATP + dIDP <=> ADP + dITP (R03530, EC 2.7.4.6). Catalysed by nucleoside-diphosphate kinase: HETIRDRAFT_470594.
* dITP => 2'-Deoxyinosine 5'-phosphate. dITP + H2O <=> 2'-Deoxyinosine 5'-phosphate + Diphosphate (R03531, EC 3.6.1.66). Catalysed by XTP/dITP diphosphohydrolase: HETIRDRAFT_314162.
* 3'-AMP => Adenosine. 3'-AMP + H2O <=> Adenosine + Orthophosphate (R01562, EC 3.1.3.6). Catalysed by 5'/3'-nucleotidase: HETIRDRAFT_443564.
* Guanosine 3'-phosphate => Guanosine. Guanosine 3'-phosphate + H2O <=> Guanosine + Orthophosphate (R02148, EC 3.1.3.6). Catalysed by 5'/3'-nucleotidase: HETIRDRAFT_443564.
* Sulfate => Adenylyl sulfate. ATP + Sulfate <=> Diphosphate + Adenylyl sulfate (R00529, EC 2.7.7.4). Catalysed by sulfate adenylyltransferase: HETIRDRAFT_154851.
* Adenylyl sulfate => 3'-Phosphoadenylyl sulfate. ATP + Adenylyl sulfate <=> ADP + 3'-Phosphoadenylyl sulfate (R00509, EC 2.7.1.25). Catalysed by adenylylsulfate kinase: HETIRDRAFT_410039.
* Adenylyl sulfate => P1,P4-Bis(5'-adenosyl)tetraphosphate. Adenylyl sulfate + ATP <=> Sulfate + P1,P4-Bis(5'-adenosyl)tetraphosphate (R01618, EC 2.7.7.53). Catalysed by sulfate adenylyltransferase (ADP) / ATP adenylyltransferase: HETIRDRAFT_418810.

Modules complete in this genome:
* De novo purine biosynthesis, PRPP + glutamine => IMP (M00048)
* Adenine ribonucleotide biosynthesis, IMP => ADP,ATP (M00049)
* Guanine ribonucleotide biosynthesis, IMP => GDP,GTP (M00050)
* Deoxyribonucleotide biosynthesis, ADP/GDP/CDP/UDP => dATP/dGTP/dCTP/dUTP (M00053)
* PRPP biosynthesis, ribose-5P => PRPP (M00005)
* Guanine ribonucleotide degradation, GMP => Urate (M00959)
* Adenine ribonucleotide degradation, AMP => Urate (M00958)
